LPS core biosynthesis in Photobacterium jeanii

Class: Bacterial outer membrane biogenesis. Proteins placed by automatic annotation (unreviewed entries).

Member: D-glycero-beta-D-manno-heptose-7-phosphate kinase (EC 2.7.1.167); D-glycero-beta-D-manno-heptose 1-phosphate adenylyltransferase (EC 2.7.7.70). Genes: hldE (A3K86_01315, A0A178KR71)
  D-glycero-beta-D-manno-heptose 7-phosphate + ATP = D-glycero-beta-D-manno-heptose 1,7-bisphosphate + ADP + H(+) [RHEA:27473]
  D-glycero-beta-D-manno-heptose 1-phosphate + ATP + H(+) = ADP-D-glycero-beta-D-manno-heptose + diphosphate [RHEA:27465]
Member: lipid IVA 3-deoxy-D-manno-octulosonic acid transferase (EC 2.4.99.12). Genes: A3K86_08695 (A0A178KKA5)
  lipid IVA (E. coli) + CMP-3-deoxy-beta-D-manno-octulosonate = alpha-Kdo-(2->6)-lipid IVA (E. coli) + CMP + H(+) [RHEA:28066]
